Organism: Castanea mollissima
Source: PlantRegMap (part 4 of 4)

Genes with the motif in their promoter, continued:
g15983, g28947, g77567, g52684, g59554, g49623, g44343, g61340, g9225, g28589, g15065, maker-scaffold04097-augustus-gene-0.20, g2378, g61018, g58603, g9563, g39966, g47408, maker-scaffold00824-snap-gene-0.27, g1987, g5283, g63713, g45654, augustus_masked-scaffold18910-abinit-gene-0.1, g47325,
g13248, g62822, g75059, augustus_masked-scaffold05878-abinit-gene-0.0, g46685, g72667, g39190, g15005, g45902, g16422, g33823, g61040, g22260, maker-scaffold09544-augustus-gene-0.10, g35518, g44900, g19399, g24738, maker-scaffold00002-snap-gene-3.26, g10062, g45127, g56514, g55411, maker-scaffold01296-snap-gene-0.30, g4331,
g57667, g52948, g31766, g40757, g56969, g6702, augustus_masked-scaffold00503-abinit-gene-0.12, g63309, g39051, g33356, g44507, g73457, g55154, maker-scaffold03892-snap-gene-0.25, g11168, g1275, g36334, maker-scaffold08685-augustus-gene-0.8, maker-scaffold03076-augustus-gene-0.24, snap_masked-scaffold25394-abinit-gene-0.4, g34520, g10076, g63866, g51202, g78421,
g28266, augustus_masked-scaffold34636-abinit-gene-0.1, g6810, g80134, g54375, g61002, g60310, g46333, g49765, g29788, g42975, g21082, g51673, g70986, g63252, maker-scaffold09463-augustus-gene-0.8, g7436, maker-scaffold02182-snap-gene-0.23, g59718, augustus_masked-scaffold08962-abinit-gene-0.1, maker-scaffold15340-snap-gene-0.7, maker-scaffold02673-augustus-gene-0.21, g13383, g19273, maker-scaffold00713-augustus-gene-0.40,
g70163, g80203, augustus_masked-scaffold01455-abinit-gene-0.7, g74084, g63513, g40438, g10666, g67726, g30404, g55672, g12826, maker-scaffold00476-augustus-gene-0.33, g7160, g74533, g58986, maker-scaffold05491-augustus-gene-0.15, g9343, maker-scaffold00235-augustus-gene-0.29, g34617, g2873, g65623, g73748, maker-scaffold00560-snap-gene-0.43, g27422, snap_masked-scaffold00291-abinit-gene-0.29,
g44924, g39794, g57651, g59222, g39565, augustus_masked-scaffold18224-abinit-gene-0.1, g65809, snap_masked-scaffold18063-abinit-gene-0.1, g32117, g47571, g18116, g62220, augustus_masked-scaffold21504-abinit-gene-0.0, g666, g12938, g26805, g32718, maker-scaffold02273-snap-gene-0.31, g68725, g50630, g52904, g39769, g68152, g34953, g30068,
g8622, maker-scaffold11057-snap-gene-0.9, g48083, g63679, g66058, g22297, g26290, g19218, g73255, maker-scaffold21675-augustus-gene-0.2, g4689, g15219, g24467, g76444, maker-scaffold02331-snap-gene-0.37, maker-scaffold00069-snap-gene-1.75, augustus_masked-scaffold07477-abinit-gene-0.1, g12737, g49798, maker-scaffold03490-snap-gene-0.25, g16082, g7898, g56587, g21842, g29470,
maker-scaffold12552-snap-gene-0.4, g62815, g61181, g29570, g39799, g30391, g39343, maker-scaffold00511-snap-gene-0.44, g16967, g22935, g73403, maker-scaffold02010-snap-gene-0.18, g36718, g58985, augustus_masked-scaffold09257-abinit-gene-0.0, g40696, maker-scaffold11273-snap-gene-0.7, g69188, g57888, g66357, augustus_masked-scaffold00657-abinit-gene-0.12, g14037, g38216, g61197, g12162,
augustus_masked-scaffold08721-abinit-gene-0.0, maker-scaffold00595-snap-gene-0.26, g38351, maker-scaffold00033-snap-gene-1.45, g21879, g54342, g990, g73398, snap_masked-scaffold26478-abinit-gene-0.3, g64961, g60660, g24855, g9764, g26694, maker-scaffold22068-snap-gene-0.4, g61255, augustus_masked-scaffold05722-abinit-gene-0.0, g75682, augustus_masked-scaffold26478-abinit-gene-0.0, g75327, snap_masked-scaffold02041-abinit-gene-0.24, g63801, g15706, g31431, g78305,
g15826, g67159, g72408, g17482, g54577, g2212, g60551, g25456, g52784, g70116, g49178, g48955, g29079, g23216, g51155, augustus_masked-scaffold00774-abinit-gene-0.19, g53584, maker-scaffold01180-augustus-gene-0.27, g67534, g39668, g1350, g13672, g16731, g34152, g41200,
g67230, g67572, maker-scaffold02487-augustus-gene-0.19, g33638, augustus_masked-scaffold05456-abinit-gene-0.0, g13693, g38252, g66312, g46091, augustus_masked-scaffold00817-abinit-gene-0.17, g53868, g69504, maker-scaffold01978-snap-gene-0.27, augustus_masked-scaffold06153-abinit-gene-0.3, g41297, g72845, maker-scaffold01781-augustus-gene-0.19, g12187, snap_masked-scaffold03404-abinit-gene-0.13, g45717, augustus_masked-scaffold12357-abinit-gene-0.0, g677, g42308, g9274, maker-scaffold03428-snap-gene-0.16,
g54539, g618, g52208, maker-scaffold01257-augustus-gene-0.27, g28299, g11421, g6509, g34891, g4162, g58258, g60142, augustus_masked-scaffold17328-abinit-gene-0.1, g61463, g53985, g34708, maker-scaffold02341-snap-gene-0.22, snap_masked-scaffold09623-abinit-gene-0.10, g28413, maker-scaffold02689-augustus-gene-0.27, g19720, g32847, maker-scaffold11004-snap-gene-0.6, maker-scaffold02536-augustus-gene-0.17, maker-scaffold01207-augustus-gene-0.36, maker-scaffold01290-augustus-gene-0.16,
snap_masked-scaffold02361-abinit-gene-0.7, augustus_masked-scaffold13684-abinit-gene-0.0, g22959, g27983, g46468, snap_masked-scaffold00845-abinit-gene-0.27, g19289, g61673, g61780, g65582, g9813, maker-scaffold08594-snap-gene-0.10, g5395, g11621, g64025, g51311, maker-scaffold01126-snap-gene-0.35, maker-scaffold05291-augustus-gene-0.16, g48203, g58723, maker-scaffold03113-augustus-gene-0.15, augustus_masked-scaffold01436-abinit-gene-0.10, g5537, g23593, g52044,
maker-scaffold06679-snap-gene-0.18, g54137, g22149, augustus_masked-scaffold00287-abinit-gene-0.0, g69307, g35695, maker-scaffold25636-augustus-gene-0.2, g53740, g51302, g40183, maker-scaffold01411-augustus-gene-0.48, maker-scaffold29890-augustus-gene-0.2, g49774, g79509, g72412, snap_masked-scaffold21128-abinit-gene-0.1, g53836, g73982, maker-scaffold00548-augustus-gene-0.38, g23891, g77646, g12389, g35737, maker-scaffold04566-augustus-gene-0.10, g13716,
g60402, g5752, g20552, g68666, g49635, g20564, g13537, g28359, augustus_masked-scaffold07042-abinit-gene-0.1, augustus_masked-scaffold00422-abinit-gene-0.13, maker-scaffold37313-augustus-gene-0.2, maker-scaffold03991-augustus-gene-0.19, g29810, maker-scaffold03813-augustus-gene-0.19, g6871, g76993, maker-scaffold00065-augustus-gene-1.27, g46773, g36391, g30854, g28208, g8264, g53012, g31528, g24411,
g62465, augustus_masked-scaffold05131-abinit-gene-0.3, g24302, g43764, g55813, snap_masked-scaffold04275-abinit-gene-0.5, g18224, g68537, maker-scaffold03157-augustus-gene-0.18, g58562, maker-scaffold04013-augustus-gene-0.25, snap_masked-scaffold00124-abinit-gene-0.20, g4654, maker-scaffold01366-snap-gene-0.29, g11845, g21556, g40338, maker-scaffold00850-snap-gene-0.50, snap_masked-scaffold10738-abinit-gene-0.11, g69885, g51999, g59818, g68937, maker-scaffold00045-snap-gene-1.67, g30993,
g61601, g768, g29628, snap_masked-scaffold01802-abinit-gene-0.18, g56426, g59605, augustus_masked-scaffold05822-abinit-gene-0.0, g13602, g49101, g62585, augustus_masked-scaffold03613-abinit-gene-0.5, g58177, g25513, g33775, g60566, maker-scaffold01214-snap-gene-0.41, g75251, g3815, g56347, g78092, maker-scaffold06438-snap-gene-0.17, g40491, g34942, g5367, g36393,
g74915, augustus_masked-scaffold10645-abinit-gene-0.0, g13618, g5442, g20286, maker-scaffold00018-augustus-gene-0.30, g2296, g76104, g31755, g35538, g26549, g50489, g43427, g70890, g5473, g67782, g42425, g12948, g65530, g13653, g48301, g63656, maker-scaffold07122-augustus-gene-0.12, g15041, augustus_masked-scaffold13305-abinit-gene-0.2,
augustus_masked-scaffold09506-abinit-gene-0.1, g6143, g54832, g36567, g14714, g22061, g64107, g9932, g63841, g50326, maker-scaffold01426-augustus-gene-0.28, g22348, maker-scaffold06689-augustus-gene-0.13, g21139, maker-scaffold00483-snap-gene-0.34, g23254, g46398, g44982, g44096, maker-scaffold04336-snap-gene-0.25, g6393, augustus_masked-scaffold03339-abinit-gene-0.3, g23708, g69702, g63214,
g76746, g443, g76573, augustus_masked-scaffold01593-abinit-gene-0.1, g17177, g42422, g35971, augustus_masked-scaffold00416-abinit-gene-0.4, g15386, g18058, g62013, augustus_masked-scaffold13889-abinit-gene-0.2, g36373, augustus_masked-scaffold08797-abinit-gene-0.0, g24033, maker-scaffold00847-augustus-gene-0.34, maker-scaffold05381-snap-gene-0.15, maker-scaffold01008-snap-gene-0.53, g27273, g42762, g49014, g51222, g54545, g25107, augustus_masked-scaffold37032-abinit-gene-0.0,
g33825, maker-scaffold07052-snap-gene-0.19, g65314, maker-scaffold00440-snap-gene-1.13, g45617, g53231, g30465, g70610, g28446, g4812, g52203, g78920, g44819, g45024, g23534, g42851, g48268, g64553, augustus_masked-scaffold03342-abinit-gene-0.4, g54473, g20418, g14772, g8673, g8230, g20510,
g35362, g72576, g74616, g8163, maker-scaffold16205-snap-gene-0.2, snap_masked-scaffold08567-abinit-gene-0.3, g37335, maker-scaffold01014-augustus-gene-0.39, g52799, g60700, g47869, g19048, g29066, g41025, g76623, g69389, g68568, g43659, g46579, g24186, g59657, g37746, g67354, g31628, maker-scaffold02535-snap-gene-0.25,
maker-scaffold00789-augustus-gene-0.36, g40038, g35665, snap_masked-scaffold19659-abinit-gene-0.3, g2257, g69569, g15714, maker-scaffold01058-snap-gene-0.43, g63790, g79114, g66205, g21630, maker-scaffold16348-snap-gene-0.5, g44931, g21509, g44084, g22985, g36272, g31835, g28344, g10868, g61919, g40571, g74439, g69061,
maker-scaffold07766-augustus-gene-0.10, g16394, g60915, augustus_masked-scaffold00075-abinit-gene-1.5, g79778, g38813, augustus_masked-scaffold05360-abinit-gene-0.4, g29037, g50054, g67706, g46653, g13741, maker-scaffold03322-snap-gene-0.29, g59153, g35044, snap_masked-scaffold38216-abinit-gene-0.2, g46239, g43197, g18166, g8295, augustus_masked-scaffold05334-abinit-gene-0.2, g43742, g4005, maker-scaffold07282-augustus-gene-0.6, g64936,
maker-scaffold03834-snap-gene-0.16, g45134, g73128, maker-scaffold17654-augustus-gene-0.3, g47829, g49152, g5241, g26014, maker-scaffold03103-snap-gene-0.17, g39612, maker-scaffold01430-augustus-gene-0.42, g58277, g42782, g11016, g18504, maker-scaffold07731-snap-gene-0.13, maker-scaffold11605-snap-gene-0.13, g78427, maker-scaffold00593-augustus-gene-0.48, augustus_masked-scaffold03588-abinit-gene-0.4, maker-scaffold00803-snap-gene-0.44, augustus_masked-scaffold01457-abinit-gene-0.5, g77373, g69213, g64620,
maker-scaffold00331-snap-gene-0.24, g11888, maker-scaffold02264-snap-gene-0.27, maker-scaffold29617-augustus-gene-0.3, g35188, maker-scaffold01256-augustus-gene-0.29, g12675, g48016, g33927, g62795, g49699, g67584, g55388, g21687, g1422, snap_masked-scaffold03308-abinit-gene-0.21, g38962, g54202, maker-scaffold04952-augustus-gene-0.20, maker-scaffold04049-snap-gene-0.25, g56390, g41734, maker-scaffold02770-snap-gene-0.21, g54775, g7188,
augustus_masked-scaffold03122-abinit-gene-0.8, g23464, g36296, g64859, g35783, augustus_masked-scaffold07309-abinit-gene-0.0, g36560, g75638, g53722, g36239, g63246, g6179, g62581, g52380, g66995, g72119, augustus_masked-scaffold20675-abinit-gene-0.0, g17233, g66394, g52110, g17392, g11327, g14976, g58583, g68153,
g41212, g34539, maker-scaffold00724-augustus-gene-0.41, g25935, g15628, g3604, maker-scaffold04243-augustus-gene-0.15, g60266, snap_masked-scaffold02453-abinit-gene-0.12, maker-scaffold03277-augustus-gene-0.21, g16466, snap_masked-scaffold16590-abinit-gene-0.2, g28971, g46864, g13619, maker-scaffold04251-snap-gene-0.20, g23967, g39298, maker-scaffold07833-snap-gene-0.15, g58675, g75172, snap_masked-scaffold01123-abinit-gene-0.20, g30146, g64288, g26511,
g66182, g49894, g65755, g70466, g39401, g54410, g62068, g26433, g67907, g16118, g74183, g19027, maker-scaffold01401-snap-gene-0.24, maker-scaffold06318-snap-gene-0.15, g27832, maker-scaffold20019-snap-gene-0.1, maker-scaffold04774-augustus-gene-0.9, g25662, g26788, g70717, g59703, g55919, g49927, g4266, maker-scaffold03861-snap-gene-0.19,
snap_masked-scaffold09694-abinit-gene-0.9, snap_masked-scaffold03847-abinit-gene-0.14, augustus_masked-scaffold06270-abinit-gene-0.3, augustus_masked-scaffold00044-abinit-gene-1.2, maker-scaffold00073-augustus-gene-0.22, g63703, snap_masked-scaffold06485-abinit-gene-0.13, maker-scaffold00176-snap-gene-1.25, g34270, g73187, g11752, g29302, g63645, g35540, g56207, maker-scaffold01221-augustus-gene-0.25, g24848, maker-scaffold07192-snap-gene-0.15, g55750, g29195, g25143, g24057, g64569, g17633, g61852,
maker-scaffold19111-snap-gene-0.4, maker-scaffold01420-snap-gene-0.35, g12213, g66842, g3953, g19083, g22920, augustus_masked-scaffold09818-abinit-gene-0.1, g25576, g12146, snap_masked-scaffold11371-abinit-gene-0.6, maker-scaffold07307-snap-gene-0.13, maker-scaffold02264-snap-gene-0.29, maker-scaffold03640-augustus-gene-0.20, maker-scaffold17063-augustus-gene-0.6, g31614, g68030, g21143, g7197, maker-scaffold07442-augustus-gene-0.15, maker-scaffold07756-augustus-gene-0.9, augustus_masked-scaffold02138-abinit-gene-0.3, maker-scaffold02194-augustus-gene-0.23, maker-scaffold04588-augustus-gene-0.18, augustus_masked-scaffold05178-abinit-gene-0.0,
g40727, g1019, maker-scaffold09667-augustus-gene-0.8, g40066, g18881, g26808, g32692, g57910, g71043, g9194, g68743, augustus_masked-scaffold03900-abinit-gene-0.2, g8553, maker-scaffold02350-augustus-gene-0.22, g35678, g41864, g79902, maker-scaffold12257-augustus-gene-0.4, g1328, snap_masked-scaffold07008-abinit-gene-0.8, g47460, g68077, g5330, g62931, maker-scaffold26050-snap-gene-0.6,
g47423, g44569, g68905, g58614, g65925, g6630, g23201, g11562, g17750, g11496, augustus_masked-scaffold01674-abinit-gene-0.0, g36881, g4145, g62310, g69497, augustus_masked-scaffold02567-abinit-gene-0.10, g19635, g38825, g13394, g30880, maker-scaffold22723-augustus-gene-0.3, augustus_masked-scaffold03986-abinit-gene-0.3, g73929, g32586, maker-scaffold10358-augustus-gene-0.9,
g12776, g61327, augustus_masked-scaffold00504-abinit-gene-0.4, g8788, g23491, maker-scaffold04226-snap-gene-0.27, augustus_masked-scaffold03999-abinit-gene-0.1, maker-scaffold15408-snap-gene-0.5, g33655, g10953, g8005, snap_masked-scaffold06329-abinit-gene-0.6, g60456, g6043, maker-scaffold00305-snap-gene-0.41, maker-scaffold31179-augustus-gene-0.2, maker-scaffold02654-snap-gene-0.39, g35926, maker-scaffold04017-snap-gene-0.27, g34263, augustus_masked-scaffold03181-abinit-gene-0.7, g27859, g39021, g68298, g41653,
g36110, g69819, g17032, maker-scaffold01769-augustus-gene-0.43, maker-scaffold12646-snap-gene-0.15, g28637, maker-scaffold06676-snap-gene-0.10, augustus_masked-scaffold26457-abinit-gene-0.2, g61934, maker-scaffold03686-snap-gene-0.23, g45550, snap_masked-scaffold00126-abinit-gene-1.19, augustus_masked-scaffold05814-abinit-gene-0.0, snap_masked-scaffold01602-abinit-gene-0.13, g62126, g60509, g67157, g51556, augustus_masked-scaffold01922-abinit-gene-0.6, g56798, g62258, g64932, g62860, g68483, g23095,
g6360, maker-scaffold04943-snap-gene-0.22, g29032, g35916, g21682, g79466, g33176, maker-scaffold08510-snap-gene-0.17, g32559, g15638, snap_masked-scaffold16925-abinit-gene-0.5, g65585, g43297, g46036, maker-scaffold01814-snap-gene-0.35, g7537, g73189, g69456, augustus_masked-scaffold00022-abinit-gene-1.0, g69338, maker-scaffold00663-augustus-gene-0.45, g27703, g40027, maker-scaffold12279-snap-gene-0.4, g75663,
maker-scaffold00317-augustus-gene-0.41, g72202, g31004, g12316, maker-scaffold02147-snap-gene-0.40, g69060, g73248, g29881, augustus_masked-scaffold00094-abinit-gene-1.3, g64084, augustus_masked-scaffold19923-abinit-gene-0.0, maker-scaffold01146-snap-gene-0.45, g64701, snap_masked-scaffold16309-abinit-gene-0.3, g45375, g16998, g10081, g32536, g14895, maker-scaffold37092-snap-gene-0.3, maker-scaffold00297-snap-gene-1.22, g40388, augustus_masked-scaffold01650-abinit-gene-0.4, g31627, g30686,
g57690, maker-scaffold04044-snap-gene-0.23, g17775, g70058, g51698, maker-scaffold19259-snap-gene-0.4, g50720, g39138, g42016, g18820, maker-scaffold29073-snap-gene-0.3, augustus_masked-scaffold03405-abinit-gene-0.3, maker-scaffold08521-snap-gene-0.3, g32558, g49094, g78688, g67364, g41043, maker-scaffold04224-augustus-gene-0.20, g46782, g62842, snap_masked-scaffold02298-abinit-gene-0.11, g37160, g35099, g9459,
g73043, g40607, maker-scaffold23789-snap-gene-0.3, g50721, g63817, augustus_masked-scaffold15047-abinit-gene-0.1, augustus_masked-scaffold00827-abinit-gene-0.12, g29813, g16908, g35063, g73047, g50839, g16039, snap_masked-scaffold01204-abinit-gene-0.27, g22854, g7732, g73547, g42833, g71976, maker-scaffold00392-snap-gene-0.42, g77377, g16004, g48434, g16532, g40846,
g65054, g69758, maker-scaffold03023-snap-gene-0.14, g48956, g13079, g30328, maker-scaffold02851-augustus-gene-0.23, g32785, maker-scaffold20437-augustus-gene-0.2, snap_masked-scaffold05402-abinit-gene-0.18, g47437, g50865, snap_masked-scaffold04876-abinit-gene-0.16, g12532, g41320, g55878, g77028, maker-scaffold00592-augustus-gene-1.9, snap_masked-scaffold20713-abinit-gene-0.1, g26743, snap_masked-scaffold04001-abinit-gene-0.9, g26762, g62843, g71203, g20129,
g53720, g38986, augustus_masked-scaffold34839-abinit-gene-0.0, maker-scaffold02626-augustus-gene-0.19, maker-scaffold00601-augustus-gene-0.24, g8794, maker-scaffold01534-augustus-gene-0.16, g16932, g34115, augustus_masked-scaffold10953-abinit-gene-0.0, maker-scaffold13618-snap-gene-0.4, g39619, g61367, snap_masked-scaffold00815-abinit-gene-0.24, g32895, g16974, g51577, maker-scaffold02701-snap-gene-0.25, g77450, g65763, g5424, augustus_masked-scaffold01447-abinit-gene-0.6, g67061, g452, maker-scaffold07612-augustus-gene-0.6,
g30566, augustus_masked-scaffold14477-abinit-gene-0.3, g3831, g22554, augustus_masked-scaffold00781-abinit-gene-0.11, g11694, g55598, maker-scaffold08626-augustus-gene-0.10, maker-scaffold13960-augustus-gene-0.5, g78473, g13958, g30531, g51902, g66024, g67951, g40147, maker-scaffold00261-augustus-gene-0.29, g24735, g42081, g47729, maker-scaffold06012-augustus-gene-0.14, g18352, g25483, g55328, g56644,
g35594, g65025, g1736, g22141, g59927, maker-scaffold13061-snap-gene-0.11, g21399, g34254, g28160, g69547, g13978, g17531, maker-scaffold03673-snap-gene-0.36, augustus_masked-scaffold10997-abinit-gene-0.0, g63932, g15700, g40122, g31256, g21952, augustus_masked-scaffold09971-abinit-gene-0.2, maker-scaffold05342-augustus-gene-0.14, g57294, g36685, g37867, g17061,
g7802, g3729, g61565, g43794, snap_masked-scaffold06527-abinit-gene-0.10, g60264, maker-scaffold01577-augustus-gene-0.29, maker-scaffold06302-augustus-gene-0.12, maker-scaffold04555-augustus-gene-0.11, augustus_masked-scaffold05949-abinit-gene-0.8, maker-scaffold00324-augustus-gene-0.39, g17636, g15505, augustus_masked-scaffold01237-abinit-gene-0.0, g39271, g56349, maker-scaffold02526-augustus-gene-0.20, g72413, g74310, snap_masked-scaffold05972-abinit-gene-0.7, g49831, snap_masked-scaffold04941-abinit-gene-0.12, g62018, g37795, g73250,
g54229, maker-scaffold03877-snap-gene-0.21, g51049, g73201, maker-scaffold22709-augustus-gene-0.1, g41242, g62701, snap_masked-scaffold30888-abinit-gene-0.1, augustus_masked-scaffold02463-abinit-gene-0.2, maker-scaffold01639-augustus-gene-0.19, snap_masked-scaffold00877-abinit-gene-0.15, g64460, g50599, g43295, snap_masked-scaffold07412-abinit-gene-0.8, maker-scaffold03941-augustus-gene-0.26, g7449, g70497, g63736, g63561, maker-scaffold06262-snap-gene-0.16, g12910, g68832, augustus_masked-scaffold06047-abinit-gene-0.0, g12429,
maker-scaffold04776-augustus-gene-0.9, g54590, g7013, g32494, g30171, g23011, maker-scaffold06229-augustus-gene-0.22, g35026, g14128, g2001, snap_masked-scaffold00323-abinit-gene-0.37, g71806, g59875, g12094, maker-scaffold06835-snap-gene-0.19, g74257, g65850, g42372, g50299, g53356, maker-scaffold16284-augustus-gene-0.3, g22461, g63169, g28818, augustus_masked-scaffold02630-abinit-gene-0.6,
g52433, maker-scaffold07758-augustus-gene-0.10, g11949, g59800, g61374, maker-scaffold22996-augustus-gene-0.4, maker-scaffold07929-augustus-gene-0.14, g15290, maker-scaffold00787-snap-gene-0.27, maker-scaffold00300-augustus-gene-0.24, g61042, g76794, augustus_masked-scaffold05791-abinit-gene-0.2, g28982, g54315, augustus_masked-scaffold05815-abinit-gene-0.3, snap_masked-scaffold00597-abinit-gene-0.39, g8247, g61123, g62333, g34638, g50300, g8674, maker-scaffold05193-snap-gene-0.25, augustus_masked-scaffold03419-abinit-gene-0.5,
g13894, maker-scaffold00687-augustus-gene-0.35, g41090, g53295, g71115, g31308, augustus_masked-scaffold04656-abinit-gene-0.5, g78618, g74842, augustus_masked-scaffold00371-abinit-gene-0.6, augustus_masked-scaffold00676-abinit-gene-0.7, g60360, augustus_masked-scaffold04298-abinit-gene-0.4, maker-scaffold03365-snap-gene-0.25, g33498, g21163, g19015, g72920, maker-scaffold05842-snap-gene-0.14, augustus_masked-scaffold20043-abinit-gene-0.1, maker-scaffold02365-snap-gene-0.18, g47154, g31150, g66574, g59456,
g78978, g22453, g22511, g75830, maker-scaffold14171-snap-gene-0.7, g21417, g14327, maker-scaffold00040-snap-gene-0.46, augustus_masked-scaffold00745-abinit-gene-0.11, g33487, g61473, g14965, snap_masked-scaffold01142-abinit-gene-0.22, augustus_masked-scaffold34877-abinit-gene-0.0, snap_masked-scaffold00635-abinit-gene-0.11, g41255, g13332, maker-scaffold06418-augustus-gene-0.11

Regulon: augustus_masked-scaffold07019-abinit-gene-0.0 targets
